Gluconeogenesis in Siphonobacter curvatus

Class: Carbohydrate biosynthesis. Proteins placed by automatic annotation (unreviewed entries).

Member: glucose-6-phosphate isomerase (EC 5.3.1.9). Genes: pgi (C5O19_07875, A0A2S7IP97)
  alpha-D-glucose 6-phosphate = beta-D-fructose 6-phosphate [RHEA:11816]
Member: triose-phosphate isomerase (EC 5.3.1.1). Genes: tpiA (C5O19_14510, A0A2S7IST0)
  D-glyceraldehyde 3-phosphate = dihydroxyacetone phosphate [RHEA:18585]
Member: pyruvate carboxylase (EC 6.4.1.1). Genes: C5O19_08140 (A0A2S7IPI9)
  hydrogencarbonate + pyruvate + ATP = oxaloacetate + ADP + phosphate + H(+) [RHEA:20844]
